Dimethylallyl diphosphate biosynthesis in Brucella gallinifaecis

Class: Isoprenoid biosynthesis. Proteins placed by automatic annotation (unreviewed entries).

Sub-pathway: dimethylallyl diphosphate from (2E)-4-hydroxy-3-methylbutenyl diphosphate
Step 1 of 1: 4-hydroxy-3-methylbut-2-enyl diphosphate reductase (EC 1.17.7.4). Genes: ispH (FHY56_05595, A0A502BS76)
  dimethylallyl diphosphate + 2 oxidized [2Fe-2S]-[ferredoxin] + H2O = (2E)-4-hydroxy-3-methylbut-2-enyl diphosphate + 2 reduced [2Fe-2S]-[ferredoxin] + 2 H(+) [RHEA:24825]
  isopentenyl diphosphate + 2 oxidized [2Fe-2S]-[ferredoxin] + H2O = (2E)-4-hydroxy-3-methylbut-2-enyl diphosphate + 2 reduced [2Fe-2S]-[ferredoxin] + 2 H(+) [RHEA:24488]
